Organism: Manihot esculenta
Source: MapMan bin assignment (MapMan store resource 540)

Genes assigned to this bin (2):
- LOC110619767
- LOC110625305

MapMan bin: Multi-process regulation > retrograde signalling > transcription factor (ABI4)
Identifier: 27.15.5
Parent bin: Multi-process regulation > retrograde signalling
